Protein glycosylation in Metarhizium album ARSEF 1941

Class: Protein modification. Proteins placed by automatic annotation (unreviewed entries).

Member: UDP-N-acetylglucosamine--dolichyl-phosphate N-acetylglucosaminephosphotransferase (EC 2.7.8.15). Genes: MAM_06146 (A0A0B2WJ17)
  a di-trans,poly-cis-dolichyl phosphate + UDP-N-acetyl-alpha-D-glucosamine = an N-acetyl-alpha-D-glucosaminyl-diphospho-di-trans,poly-cis-dolichol + UMP [RHEA:13289]
Member: dolichyldiphosphatase (EC 3.6.1.43). Genes: MAM_07971 (A0A0B2WE38)
  a di-trans,poly-cis-dolichyl diphosphate + H2O = a di-trans,poly-cis-dolichyl phosphate + phosphate + H(+) [RHEA:14385]
Member: dolichyl-phosphate beta-D-mannosyltransferase (EC 2.4.1.83). Genes: MAM_05963 (A0A0B2WT20)
  a di-trans,poly-cis-dolichyl phosphate + GDP-alpha-D-mannose = a di-trans,poly-cis-dolichyl beta-D-mannosyl phosphate + GDP [RHEA:21184]
Member: dolichyl-diphosphooligosaccharide--protein glycotransferase (EC 2.4.99.18). Genes: MAM_02026 (A0A0B2X2W9)
  a di-trans,poly-cis-dolichyl diphosphooligosaccharide + L-asparaginyl-[protein] = N(4)-(oligosaccharide-(1->4)-N-acetyl-beta-D-glucosaminyl-(1->4)-N-acetyl-beta-D-glucosaminyl)-L-asparaginyl-[protein] + a di-trans,poly-cis-dolichyl diphosphate + H(+) [RHEA:22980]
Member: GDP-Man:Man1GlcNAc2-PP-dolichol alpha-1,3-mannosyltransferase (EC 2.4.1.132); GDP-Man:Man2GlcNAc2-PP-dolichol alpha-1,6-mannosyltransferase (EC 2.4.1.257). Genes: MAM_06562 (A0A0B2WRA1)
  a beta-D-Man-(1->4)-beta-D-GlcNAc-(1->4)-alpha-D-GlcNAc-diphospho-di-trans,poly-cis-dolichol + GDP-alpha-D-mannose = an alpha-D-Man-(1->3)-beta-D-Man-(1->4)-beta-D-GlcNAc-(1->4)-alpha-D-GlcNAc-diphospho-di-trans,poly-cis-dolichol + GDP + H(+) [RHEA:29515]
  an alpha-D-Man-(1->3)-beta-D-Man-(1->4)-beta-D-GlcNAc-(1->4)-alpha-D-GlcNAc-diphospho-di-trans,poly-cis-dolichol + GDP-alpha-D-mannose = an alpha-D-Man-(1->3)-[alpha-D-Man-(1->6)]-beta-D-Man-(1->4)-beta-D-GlcNAc-(1->4)-alpha-D-GlcNAc-diphospho-di-trans,poly-cis-dolichol + GDP + H(+) [RHEA:29519]
Member: GDP-Man:Man3GlcNAc2-PP-dolichol alpha-1,2-mannosyltransferase (EC 2.4.1.131). Genes: MAM_02913 (A0A0B2X205)
  an alpha-D-Man-(1->3)-[alpha-D-Man-(1->6)]-beta-D-Man-(1->4)-beta-D-GlcNAc-(1->4)-alpha-D-GlcNAc-diphospho-di-trans,poly-cis-dolichol + 2 GDP-alpha-D-mannose = an alpha-D-Man-(1->2)-alpha-D-Man-(1->2)-alpha-D-Man-(1->3)-[alpha-D-Man-(1->6)]-beta-D-Man-(1->4)-beta-D-GlcNAc-(1->4)-alpha-D-GlcNAc-diphospho-di-trans,poly-cis-dolichol + 2 GDP + 2 H(+) [RHEA:29523]
Member: dolichyl-P-Man:Man5GlcNAc2-PP-dolichol alpha-1,3-mannosyltransferase (EC 2.4.1.258). Genes: MAM_03468 (A0A0B2WSF7)
  an alpha-D-Man-(1->2)-alpha-D-Man-(1->2)-alpha-D-Man-(1->3)-[alpha-D-Man-(1->6)]-beta-D-Man-(1->4)-beta-D-GlcNAc-(1->4)-alpha-D-GlcNAc-diphospho-di-trans,poly-cis-dolichol + a di-trans,poly-cis-dolichyl beta-D-mannosyl phosphate = an alpha-D-Man-(1->2)-alpha-D-Man-(1->2)-alpha-D-Man-(1->3)-[alpha-D-Man-(1->3)-alpha-D-Man-(1->6)]-beta-D-Man-(1->4)-beta-D-GlcNAc-(1->4)-alpha-D-GlcNAc-diphospho-di-trans,poly-cis-dolichol + a di-trans,poly-cis-dolichyl phosphate + H(+) [RHEA:29527]
Member: dolichyl-P-Man:Man7GlcNAc2-PP-dolichol alpha-1,6-mannosyltransferase (EC 2.4.1.260). Genes: MAM_08278 (A0A0B2WDD8)
  an alpha-D-Man-(1->2)-alpha-D-Man-(1->2)-alpha-D-Man-(1->3)-[alpha-D-Man-(1->2)-alpha-D-Man-(1->3)-alpha-D-Man-(1->6)]-beta-D-Man-(1->4)-beta-D-GlcNAc-(1->4)-alpha-D-GlcNAc-diphospho-di-trans,poly-cis-dolichol + a di-trans,poly-cis-dolichyl beta-D-mannosyl phosphate = an alpha-D-Man-(1->2)-alpha-D-Man-(1->2)-alpha-D-Man-(1->3)-[alpha-D-Man-(1->2)-alpha-D-Man-(1->3)-[alpha-D-Man-(1->6)]-alpha-D-Man-(1->6)]-beta-D-Man-(1->4)-beta-D-GlcNAc-(1->4)-alpha-D-GlcNAc-diphospho-di-trans,poly-cis-dolichol + a di-trans,poly-cis-dolichyl phosphate + H(+) [RHEA:29535]
Member: dolichyl-P-Glc:Glc2Man9GlcNAc2-PP-dolichol alpha-1,2-glucosyltransferase (EC 2.4.1.256). Genes: MAM_03447 (A0A0B2X1L9)
  an alpha-D-Glc-(1->3)-alpha-D-Glc-(1->3)-alpha-D-Man-(1->2)-alpha-D-Man-(1->2)-alpha-D-Man-(1->3)-[alpha-D-Man-(1->2)-alpha-D-Man-(1->3)-[alpha-D-Man-(1->2)-alpha-D-Man-(1->6)]-alpha-D-Man-(1->6)]-beta-D-Man-(1->4)-beta-D-GlcNAc-(1->4)-alpha-D-GlcNAc-diphospho-di-trans,poly-cis-dolichol + a di-trans,poly-cis-dolichyl beta-D-glucosyl phosphate = a alpha-D-Glc-(1->2)-alpha-D-Glc-(1->3)-alpha-D-Glc-(1->3)-alpha-D-Man-(1->2)-alpha-D-Man-(1->2)-alpha-D-Man-(1->3)-[alpha-D-Man-(1->2)-alpha-D-Man-(1->3)-[alpha-D-Man-(1->2)-alpha-D-Man-(1->6)]-alpha-D-Man-(1->6)]-beta-D-Man-(1->4)-beta-D-GlcNAc-(1->4)-alpha-D-GlcNAc-diphospho-di-trans,poly-cis-dolichol + a di-trans,poly-cis-dolichyl phosphate + H(+) [RHEA:29543]
Member: dolichyl-P-Glc:Glc1Man9GlcNAc2-PP-dolichol alpha-1,3-glucosyltransferase (EC 2.4.1.265). Genes: MAM_04664 (A0A0B2WVJ9)
  an alpha-D-Glc-(1->3)-alpha-D-Man-(1->2)-alpha-D-Man-(1->2)-alpha-D-Man-(1->3)-[alpha-D-Man-(1->2)-alpha-D-Man-(1->3)-[alpha-D-Man-(1->2)-alpha-D-Man-(1->6)]-alpha-D-Man-(1->6)]-beta-D-Man-(1->4)-beta-D-GlcNAc-(1->4)-alpha-D-GlcNAc-diphospho-di-trans,poly-cis-dolichol + a di-trans,poly-cis-dolichyl beta-D-glucosyl phosphate = an alpha-D-Glc-(1->3)-alpha-D-Glc-(1->3)-alpha-D-Man-(1->2)-alpha-D-Man-(1->2)-alpha-D-Man-(1->3)-[alpha-D-Man-(1->2)-alpha-D-Man-(1->3)-[alpha-D-Man-(1->2)-alpha-D-Man-(1->6)]-alpha-D-Man-(1->6)]-beta-D-Man-(1->4)-beta-D-GlcNAc-(1->4)-alpha-D-GlcNAc-diphospho-di-trans,poly-cis-dolichol + a di-trans,poly-cis-dolichyl phosphate + H(+) [RHEA:31307]
Member: ditrans,polycis-polyprenyl diphosphate synthase [(2E,6E)-farnesyl diphosphate specific] (EC 2.5.1.87). Genes: MAM_08013 (A0A0B2WJP4)
  n isopentenyl diphosphate + (2E,6E)-farnesyl diphosphate = a di-trans,poly-cis-polyprenyl diphosphate + n diphosphate [RHEA:53008]
Member: dolichyl-phosphate-mannose--protein mannosyltransferase (EC 2.4.1.109). Genes: MAM_03983 (A0A0B2WXT5), MAM_01869 (A0A0B2X3Q8), MAM_01186 (A0A0B2X3T2)
  a di-trans,poly-cis-dolichyl beta-D-mannosyl phosphate + L-threonyl-[protein] = 3-O-(alpha-D-mannosyl)-L-threonyl-[protein] + a di-trans,poly-cis-dolichyl phosphate + H(+) [RHEA:53396]
  a di-trans,poly-cis-dolichyl beta-D-mannosyl phosphate + L-seryl-[protein] = 3-O-(alpha-D-mannosyl)-L-seryl-[protein] + a di-trans,poly-cis-dolichyl phosphate + H(+) [RHEA:17377]
Member: mannosyl-oligosaccharide 1,2-alpha-mannosidase (EC 3.2.1.113). Genes: MAM_01865 (A0A0B2WV10), MAM_01305 (A0A0B2WWD8)
  N(4)-(alpha-D-Man-(1->2)-alpha-D-Man-(1->2)-alpha-D-Man-(1->3)-[alpha-D-Man-(1->2)-alpha-D-Man-(1->3)-[alpha-D-Man-(1->2)-alpha-D-Man-(1->6)]-alpha-D-Man-(1->6)]-beta-D-Man-(1->4)-beta-D-GlcNAc-(1->4)-beta-D-GlcNAc)-L-asparaginyl-[protein] (N-glucan mannose isomer 9A1,2,3B1,2,3) + 4 H2O = N(4)-(alpha-D-Man-(1->3)-[alpha-D-Man-(1->3)-[alpha-D-Man-(1->6)]-alpha-D-Man-(1->6)]-beta-D-Man-(1->4)-beta-D-GlcNAc-(1->4)-beta-D-GlcNAc)-L-asparaginyl-[protein] (N-glucan mannose isomer 5A1,2) + 4 beta-D-mannose [RHEA:56008]
  N(4)-(alpha-D-Man-(1->2)-alpha-D-Man-(1->2)-alpha-D-Man-(1->3)-[alpha-D-Man-(1->3)-[alpha-D-Man-(1->2)-alpha-D-Man-(1->6)]-alpha-D-Man-(1->6)]-beta-D-Man-(1->4)-beta-D-GlcNAc-(1->4)-beta-D-GlcNAc)-L-asparaginyl-[protein] (N-glucan mannose isomer 8A1,2,3B1,3) + 3 H2O = N(4)-(alpha-D-Man-(1->3)-[alpha-D-Man-(1->3)-[alpha-D-Man-(1->6)]-alpha-D-Man-(1->6)]-beta-D-Man-(1->4)-beta-D-GlcNAc-(1->4)-beta-D-GlcNAc)-L-asparaginyl-[protein] (N-glucan mannose isomer 5A1,2) + 3 beta-D-mannose [RHEA:56028]
Member: mannosyl-oligosaccharide 1,2-alpha-mannosidase (EC 3.2.1.113). Genes: MAM_02737 (A0A0B2WZM5)
  N(4)-(alpha-D-Man-(1->2)-alpha-D-Man-(1->2)-alpha-D-Man-(1->3)-[alpha-D-Man-(1->3)-[alpha-D-Man-(1->2)-alpha-D-Man-(1->6)]-alpha-D-Man-(1->6)]-beta-D-Man-(1->4)-beta-D-GlcNAc-(1->4)-beta-D-GlcNAc)-L-asparaginyl-[protein] (N-glucan mannose isomer 8A1,2,3B1,3) + 3 H2O = N(4)-(alpha-D-Man-(1->3)-[alpha-D-Man-(1->3)-[alpha-D-Man-(1->6)]-alpha-D-Man-(1->6)]-beta-D-Man-(1->4)-beta-D-GlcNAc-(1->4)-beta-D-GlcNAc)-L-asparaginyl-[protein] (N-glucan mannose isomer 5A1,2) + 3 beta-D-mannose [RHEA:56028]
  N(4)-(alpha-D-Man-(1->2)-alpha-D-Man-(1->2)-alpha-D-Man-(1->3)-[alpha-D-Man-(1->2)-alpha-D-Man-(1->3)-[alpha-D-Man-(1->2)-alpha-D-Man-(1->6)]-alpha-D-Man-(1->6)]-beta-D-Man-(1->4)-beta-D-GlcNAc-(1->4)-beta-D-GlcNAc)-L-asparaginyl-[protein] (N-glucan mannose isomer 9A1,2,3B1,2,3) + 4 H2O = N(4)-(alpha-D-Man-(1->3)-[alpha-D-Man-(1->3)-[alpha-D-Man-(1->6)]-alpha-D-Man-(1->6)]-beta-D-Man-(1->4)-beta-D-GlcNAc-(1->4)-beta-D-GlcNAc)-L-asparaginyl-[protein] (N-glucan mannose isomer 5A1,2) + 4 beta-D-mannose [RHEA:56008]
Member: polyprenal reductase (EC 1.3.1.94). Genes: MAM_02408 (A0A0B2X2Q3)
  a di-trans,poly-cis-dolichal + NADP(+) = a di-trans,poly-cis-polyprenal + NADPH + H(+) [RHEA:80727]
Other members. Genes: MAM_07063 (A0A0B2WMT8), MAM_07123 (A0A0B2WN15), MAM_06611 (A0A0B2WPI1), MAM_05707 (A0A0B2WQY1), MAM_05139 (A0A0B2WVT9), MAM_01962 (A0A0B2X134), MAM_03372 (A0A0B2X1F4), MAM_02435 (A0A0B2X1L5), MAM_00015 (A0A0B2X3T5), MAM_01406 (A0A0B2X4E3), MAM_01453 (A0A0B2X5E7), MAM_00625 (A0A0B2X5G4), MAM_00344 (A0A0B2X6H3), MAM_00146 (A0A0B2X6P9)
